Fatty acid biosynthesis in Ramlibacter rhizophilus

Class: Lipid metabolism. Proteins placed by automatic annotation (unreviewed entries).

Member: enoyl-[acyl-carrier-protein] reductase (NADH) (EC 1.3.1.9). Genes: fabI (EZ242_04040, A0A4Z0C069)
  a 2,3-saturated acyl-[ACP] + NAD(+) = a (2E)-enoyl-[ACP] + NADH + H(+) [RHEA:10240]
Member: beta-ketoacyl-[acyl-carrier-protein] synthase III (EC 2.3.1.180). Genes: fabH (EZ242_21040, A0A4Z0BCT9)
  malonyl-[ACP] + acetyl-CoA + H(+) = 3-oxobutanoyl-[ACP] + CO2 + CoA [RHEA:12080]
Member: 3-oxoacyl-[acyl-carrier-protein] reductase (EC 1.1.1.100). Genes: fabG (EZ242_21030, A0A4Z0BDP3)
  a (3R)-hydroxyacyl-[ACP] + NADP(+) = a 3-oxoacyl-[ACP] + NADPH + H(+) [RHEA:17397]
Member: beta-ketoacyl-[acyl-carrier-protein] synthase I (EC 2.3.1.41); beta-ketoacyl-[acyl-carrier-protein] synthase II (EC 2.3.1.179). Genes: fabF (EZ242_21020, A0A4Z0BDV8)
  a fatty acyl-[ACP] + malonyl-[ACP] + H(+) = a 3-oxoacyl-[ACP] + holo-[ACP] + CO2 [RHEA:22836]
  (9Z)-hexadecenoyl-[ACP] + malonyl-[ACP] + H(+) = 3-oxo-(11Z)-octadecenoyl-[ACP] + holo-[ACP] + CO2 [RHEA:55040]
Other members. Genes: acpP (EZ242_21025, A0A4Z0BF69), EZ242_09255 (A0A4Z0BQF7)
